# D-Amino acid metabolism - Hyphomonadaceae bacterium UKL13-1
KEGG pathway hbc00470
Organism: Hyphomonadaceae bacterium UKL13-1 (Prokaryotes > Bacteria > Alphaproteobacteria > unclassified Hyphomonadaceae)
The steps and any description are KEGG's general ones. This genome's genes are matched to them by orthology.
Class: Metabolism > Metabolism of other amino acids

Reactions:
D-Ornithine <=> 5-Amino-2-oxopentanoic acid. D-Ornithine + 2-Oxo acid <=> 5-Amino-2-oxopentanoic acid + D-Amino acid (R02459, EC 2.6.1.21). Catalysed by D-alanine transaminase: AEM38_07065.
D-Arginine <=> 5-Guanidino-2-oxopentanoate. D-Arginine + 2-Oxo acid <=> 5-Guanidino-2-oxopentanoate + D-Amino acid (R02924, EC 2.6.1.21). Catalysed by D-alanine transaminase: AEM38_07065.
L-Alanine <=> D-Alanine (R00401, EC 5.1.1.1). Catalysed by alanine racemase: AEM38_07925.
D-Alanine <=> Pyruvate. D-Alanine + 2-Oxoglutarate <=> Pyruvate + D-Glutamate (R01148, EC 2.6.1.21). Catalysed by D-alanine transaminase: AEM38_07065.
D-Alanine => D-Alanyl-D-alanine. ATP + 2 D-Alanine <=> ADP + Orthophosphate + D-Alanyl-D-alanine (R01150, EC 6.3.2.4). Catalysed by D-alanine-D-alanine ligase: AEM38_04865.
D-Alanine <=> Pyruvate. D-Amino acid + Pyruvate <=> 2-Oxo acid + D-Alanine (R01344, EC 2.6.1.21). Catalysed by D-alanine transaminase: AEM38_07065.
D-Glutamine => D-Glutamate. D-Glutamine + H2O <=> D-Glutamate + Ammonia (R01579, EC 3.5.1.2). Catalysed by phosphoribosylformylglycinamidine synthase subunit PurQ / glutaminase: AEM38_01450.
D-Glutamate => UDP-N-acetylmuramoyl-L-alanyl-D-glutamate. ATP + UDP-N-acetylmuramoyl-L-alanine + D-Glutamate <=> ADP + Orthophosphate + UDP-N-acetylmuramoyl-L-alanyl-D-glutamate (R02783, EC 6.3.2.9). Catalysed by UDP-N-acetylmuramoylalanine--D-glutamate ligase: murD (AEM38_02035).
N-Acetyl-D-glutamate <=> N-Acetyl-L-glutamate (R13097, EC 5.1.1.25). Catalysed by L-Ala-D/L-Glu epimerase / N-acetyl-D-glutamate racemase: AEM38_09935.
L-Glutamate <=> D-Glutamate (R00260, EC 5.1.1.3). Catalysed by glutamate racemase: AEM38_04885.
D-Phenylalanine <=> Phenylpyruvate. D-Phenylalanine + 2-Oxoglutarate <=> Phenylpyruvate + D-Glutamate (R01582, EC 2.6.1.21). Catalysed by D-alanine transaminase: AEM38_07065.
LL-2,6-Diaminoheptanedioate <=> meso-2,6-Diaminoheptanedioate (R02735, EC 5.1.1.7). Catalysed by diaminopimelate epimerase: AEM38_03550.
meso-2,6-Diaminoheptanedioate => L-Lysine. meso-2,6-Diaminoheptanedioate <=> L-Lysine + CO2 (R00451, EC 4.1.1.20). Catalysed by diaminopimelate decarboxylase: AEM38_10845.
D-Lysine => 6-Amino-2-oxohexanoate. D-Lysine + 2-Oxo acid <=> 6-Amino-2-oxohexanoate + D-Amino acid (R02851, EC 2.6.1.21). Catalysed by D-alanine transaminase: AEM38_07065.
